Gluconeogenesis in Halostagnicola larsenii XH-48

Genome GCF_000517625.1 (Euryarchaeota); 4 of 6 orthologous groups present.

- PpsA, Phosphoenolpyruvate synthase/pyruvate phosphate dikinase (COG0574; EC 2.7.9.1;EC 2.7.9.2): HALLA_RS02990 (WP_049951996.1, 788 aa)
  pyruvate + phosphate + ATP = phosphoenolpyruvate + AMP + diphosphate + H(+); pyruvate + ATP + H2O = phosphoenolpyruvate + AMP + phosphate + 2 H(+)
- PckA, Phosphoenolpyruvate carboxykinase, ATP-dependent (COG1866; EC 4.1.1.49): HALLA_RS06110 (WP_049952553.1, 503 aa)
  oxaloacetate + ATP = phosphoenolpyruvate + ADP + CO2
- Fbp, Fructose-1,6-bisphosphatase (COG0158; EC 3.1.3.11): HALLA_RS03920 (WP_084568924.1, 324 aa), HALLA_RS08400 (WP_049952927.1, 278 aa)
  beta-D-fructose 1,6-bisphosphate + H2O = beta-D-fructose 6-phosphate + phosphate
- SuhB, Archaeal fructose-1,6-bisphosphatase (COG0483; EC 3.1.3.11): HALLA_RS07800 (WP_049952822.1, 267 aa), HALLA_RS16500 (WP_049954616.1, 390 aa)
  beta-D-fructose 1,6-bisphosphate + H2O = beta-D-fructose 6-phosphate + phosphate
Not found in this genome: PckG (COG1274), FbpC (COG3855)
